Phospholipid metabolism in Rhodococcoides fascians

Class: Lipid metabolism. Proteins placed by automatic annotation (unreviewed entries).

Other members. Genes: pgsA2 (Q8G9N1), pgsA2 (A3Q41_03728, A0A143QPZ6), pgsA1 (A3Q41_04098, A0A143QR14)
